Lipoprotein biosynthesis (signal peptide cleavage) in Limimaricola cinnabarinus

Class: Protein modification. Proteins placed by automatic annotation (unreviewed entries).

Other members. Genes: lspA (CJ301_18330, A0A2G1MBH9), lspA (CJ301_17905, A0A2G1MBP4), lspA (CJ301_17950, A0A2G1MBU9), lspA (CJ301_14920, A0A2G1MDI4), lspA (CJ301_06865, A0A2G1MIG1)
